Solute transport > carrier-mediated transport > CDF superfamily > CDF family > zinc cation transporter (Zn-CDF)
Tarenaya hassleriana, MapMan bin assignment (PLAZA 5.0)

Identifier: 24.2.9.2.3
Parent bin: Solute transport > carrier-mediated transport > CDF superfamily > CDF family

Genes assigned to this bin (8):
THA.LOC104799293, THA.LOC104800651, THA.LOC104800702, THA.LOC104802097, THA.LOC104809293, THA.LOC104813067, THA.LOC104815770, THA.LOC104817399
